D-xylose degradation in Thyridium curvatum

Class: Carbohydrate metabolism. Proteins placed by automatic annotation (unreviewed entries).

Other members. Genes: E0L32_003273 (A0A507B218)
